Organism: Terfezia boudieri ATCC MYA-4762. Proteins placed by automatic annotation (unreviewed entries).

Sub-pathway: 5-aminolevulinate from glycine
Step 1 of 1: 5-aminolevulinate synthase (EC 2.3.1.37). Genes: L211DRAFT_820722 (A0A3N4M0E6)
  succinyl-CoA + glycine + H(+) = 5-aminolevulinate + CO2 + CoA [RHEA:12921]

Sub-pathway: coproporphyrinogen-III from 5-aminolevulinate
Step 1 of 4: porphobilinogen synthase (EC 4.2.1.24). Genes: L211DRAFT_833360 (A0A3N4M3E9)
  2 5-aminolevulinate = porphobilinogen + 2 H2O + H(+) [RHEA:24064]
Step 4 of 4: uroporphyrinogen decarboxylase (EC 4.1.1.37). Genes: L211DRAFT_820178 (A0A3N4LW61)
  uroporphyrinogen III + 4 H(+) = coproporphyrinogen III + 4 CO2 [RHEA:19865]
  uroporphyrinogen I + 4 H(+) = coproporphyrinogen I + 4 CO2 [RHEA:31239]

Sub-pathway: protoporphyrin-IX from protoporphyrinogen-IX
Step 1 of 1: protoporphyrinogen oxidase (EC 1.3.3.4). Genes: L211DRAFT_861168 (A0A3N4LSQ5), L211DRAFT_866561 (A0A3N4LZT5)
  protoporphyrinogen IX + 3 O2 = protoporphyrin IX + 3 H2O2 [RHEA:25576]

Not placed at a step:
Other members. Genes: L211DRAFT_688030 (A0A3N4LLI6), L211DRAFT_835729 (A0A3N4LTW9), L211DRAFT_777814 (A0A3N4M0I2), L211DRAFT_832462 (A0A3N4M8A6)

Pathway: protoporphyrin-IX biosynthesis (porphyrin-containing compound metabolism) in Terfezia boudieri ATCC MYA-4762.
